One subsystem of KBase model GCF_001308105.1, a genome-scale metabolic model of Persicobacter sp. JZB09: 6 reactions and 7 genes.
The model file names no subsystems; reactions are grouped by the subsystem or pathway that their identifiers have in BiGG, VMH, KEGG or MetaCyc, so a group may be only a fragment of its pathway.

1. ATP:4-amino-5-hydroxymethyl-2-methylpyrimidine 5-phosphotransferase, EC 2.7.1.49
   ATP + Toxopyrimidine <=> ADP + H+ + 4-Amino-5-phosphomethyl-2-methylpyrimidine  (cytosol)
   Genes: AO081_RS21370 and AO081_RS11855

2. ATP:4-amino-2-methyl-5-phosphomethylpyrimidine phosphotransferase, EC 2.7.4.7
   ATP + H+ + 4-Amino-5-phosphomethyl-2-methylpyrimidine <=> ADP + 4-Amino-2-methyl-5-diphosphomethylpyrimidine  (cytosol)
   Genes: AO081_RS21370 and AO081_RS11855

3. 2-methyl-4-amino-5-hydroxymethylpyrimidine-diphosphate:4-methyl-5-(2-phosphoethyl)-thiazole 2-methyl-4-aminopyridine-5-methenyltransferase, EC 2.5.1.3
   4-Methyl-5--2-phosphoethyl-thiazole + 4-Amino-2-methyl-5-diphosphomethylpyrimidine <=> PPi + Thiamine phosphate  (cytosol)
   Genes: AO081_RS21360 and AO081_RS11850

4. ATP:thiamin-phosphate phosphotransferase, EC 2.7.4.16
   ATP + H+ + Thiamine phosphate <=> ADP + TPP  (cytosol)
   Genes: AO081_RS06655

5. 1-Deoxy-D-xylulose-5-phosphate pyruvate-lyase (carboxylating), EC 2.2.1.7
   Pyruvate + H+ + Glyceraldehyde3-phosphate => CO2 + 1-deoxy-D-xylulose5-phosphate  (cytosol)
   Genes: AO081_RS13030

6. ATP:4-methyl-5-(2-hydroxyethyl)-thiazole 2-phosphotransferase, EC 2.7.1.50
   ATP + 4-Methyl-5--2-hydroxyethyl-thiazole <=> ADP + H+ + 4-Methyl-5--2-phosphoethyl-thiazole  (cytosol)
   Genes: AO081_RS21355

Genes: AO081_RS21360, AO081_RS11850, AO081_RS21370, AO081_RS11855, AO081_RS13030, AO081_RS21355, AO081_RS06655

Subsystem: Thiamine metabolism